Organism: Mycolicibacterium vulneris. Proteins placed by automatic annotation (unreviewed entries).

Sub-pathway: 2-amino-4-hydroxy-6-hydroxymethyl-7,8-dihydropteridine diphosphate from 7,8-dihydroneopterin triphosphate
Step 3 of 4: dihydroneopterin aldolase (EC 4.1.2.25); 7,8-dihydroneopterin oxygenase (EC 1.13.11.81). Genes: B8W69_16340 (A0A1X2KYD9)
  7,8-dihydroneopterin = 6-hydroxymethyl-7,8-dihydropterin + glycolaldehyde [RHEA:10540]
  7,8-dihydroneopterin + O2 = 7,8-dihydroxanthopterin + glycolaldehyde + formate + H(+) [RHEA:45332]
Step 4 of 4: 2-amino-4-hydroxy-6-hydroxymethyldihydropteridine diphosphokinase (EC 2.7.6.3). Genes: B8W69_16345 (A0A1X2KYH6)
  6-hydroxymethyl-7,8-dihydropterin + ATP = (7,8-dihydropterin-6-yl)methyl diphosphate + AMP + H(+) [RHEA:11412]

Sub-pathway: 5,6,7,8-tetrahydrofolate from 7,8-dihydrofolate
Step 1 of 1: dihydrofolate reductase (EC 1.5.1.3). Genes: B8W69_13860 (A0A1X2KZT0)
  (6S)-5,6,7,8-tetrahydrofolate + NADP(+) = 7,8-dihydrofolate + NADPH + H(+) [RHEA:15009]

Not placed at a step:
Other members. Genes: B8W69_24805 (A0A1X2KMZ3)

Pathway: tetrahydrofolate biosynthesis (cofactor biosynthesis) in Mycolicibacterium vulneris.
